Purine metabolism - Thrips palmi (melon thrips)
KEGG pathway tpal00230
Organism: Thrips palmi (melon thrips) (Eukaryotes > Animals > Insects > other Insecta)
Derived from the reference map by orthology, which does not show that the pathway is active here.
Class: Metabolism > Nucleotide metabolism

## Adenine ribonucleotide degradation, AMP => Urate (module M00958, complete in this genome)
Step 1: AMP => IMP. AMP + H2O <=> IMP + Ammonia (R00181, EC 3.5.4.6). Catalysed by AMP deaminase: 117651387.
Step 2: IMP => Inosine. IMP + H2O <=> Inosine + Orthophosphate (R01126, EC 3.1.3.5). Catalysed by 5'-nucleotidase: 117646486, Nt5b (117647075); 5'-nucleotidase: 117641724, 117642589.
Step 3: From the substrate of step 1: AMP => Adenosine. AMP + H2O <=> Adenosine + Orthophosphate (R00183, EC 3.1.3.5). Catalysed by 5'-nucleotidase: 117646486, Nt5b; 5'-nucleotidase: 117641724, 117642589.
Step 4: Adenosine => Inosine. Adenosine + H2O <=> Inosine + Ammonia (R01560, EC 3.5.4.4). Catalysed by adenosine deaminase CECR1: 117641256.
Step 5: Inosine <=> Hypoxanthine. Inosine + Orthophosphate <=> Hypoxanthine + alpha-D-Ribose 1-phosphate (R01863, EC 2.4.2.1). Catalysed by purine-nucleoside phosphorylase: 117651092.
Step 6: Hypoxanthine => Xanthine. Hypoxanthine + NAD+ + H2O <=> Xanthine + NADH + H+ (R01768, EC 1.17.1.4). Catalysed by xanthine dehydrogenase/oxidase: ry (117648364), 117652562. Alternatively: Hypoxanthine + Oxygen + H2O <=> Xanthine + Hydrogen peroxide (R01769, EC 1.17.3.2). Catalysed by xanthine dehydrogenase/oxidase: ry, 117652562.
Step 7: Xanthine => Urate. Xanthine + NAD+ + H2O <=> Urate + NADH + H+ (R02103, EC 1.17.1.4). Catalysed by xanthine dehydrogenase/oxidase: ry, 117652562. Alternatively: Xanthine + H2O + Oxygen <=> Urate + Hydrogen peroxide (R02107, EC 1.17.3.2). Catalysed by xanthine dehydrogenase/oxidase: ry, 117652562.

## Guanine ribonucleotide biosynthesis, IMP => GDP,GTP (module M00050, complete in this genome)
Step 1: IMP => Xanthosine 5'-phosphate. IMP + NAD+ + H2O <=> Xanthosine 5'-phosphate + NADH + H+ (R01130, EC 1.1.1.205). Catalysed by IMP dehydrogenase: 117640972, 117652818.
Step 2: Xanthosine 5'-phosphate => GMP. ATP + Xanthosine 5'-phosphate + Ammonia <=> AMP + Diphosphate + GMP (R01230, EC 6.3.5.2). Catalysed by GMP synthase (glutamine-hydrolysing): bur (117654555). Alternatively: ATP + Xanthosine 5'-phosphate + L-Glutamine + H2O <=> AMP + Diphosphate + GMP + L-Glutamate (R01231, EC 6.3.5.2). Catalysed by GMP synthase (glutamine-hydrolysing): bur.
Step 3: GMP <=> GDP. ATP + GMP <=> ADP + GDP (R00332, EC 2.7.4.8). Catalysed by guanylate kinase: 117648660.
Step 4: GDP <=> GTP. ATP + GDP <=> ADP + GTP (R00330, EC 2.7.4.6). Catalysed by nucleoside-diphosphate kinase: nmdyn-D7 (117639010), awd (117640525), nmdyn-D6 (117654456).

## Guanine ribonucleotide degradation, GMP => Urate (module M00959, complete in this genome)
Step 1: GMP => Guanosine. GMP + H2O <=> Guanosine + Orthophosphate (R01227, EC 3.1.3.5). Catalysed by 5'-nucleotidase: 117646486, Nt5b; 5'-nucleotidase: 117641724, 117642589.
Step 2: Guanosine <=> Guanine. Guanosine + Orthophosphate <=> Guanine + alpha-D-Ribose 1-phosphate (R02147, EC 2.4.2.1). Catalysed by purine-nucleoside phosphorylase: 117651092.
Step 3: Guanine => Xanthine. Guanine + H2O <=> Xanthine + Ammonia (R01676, EC 3.5.4.3). Catalysed by guanine deaminase: DhpD (117646384).
Step 4: Xanthine => Urate. Reaction R02103 (ry, 117652562), as in step 7 of module M00958. Alternatively: Reaction R02107 (ry, 117652562), as in step 7 of module M00958.

## De novo purine biosynthesis, PRPP + glutamine => IMP (module M00048, partly present)
Step 1: 5-Phospho-alpha-D-ribose 1-diphosphate + L-Glutamine => 5-Phosphoribosylamine. 5-Phosphoribosylamine + Diphosphate + L-Glutamate <=> L-Glutamine + 5-Phospho-alpha-D-ribose 1-diphosphate + H2O (R01072, EC 2.4.2.14). Catalysed by amidophosphoribosyltransferase: 117640816, 117654452.
Step 2: 5-Phosphoribosylamine => 5'-Phosphoribosylglycinamide. ATP + 5-Phosphoribosylamine + Glycine <=> ADP + Orthophosphate + 5'-Phosphoribosylglycinamide (R04144, EC 6.3.4.13). Catalysed by phosphoribosylamine--glycine ligase / phosphoribosylglycinamide formyltransferase / phosphoribosylformylglycinamidine cyclo-ligase: Gart (117645972).
Step 3: 5'-Phosphoribosylglycinamide => 5'-Phosphoribosyl-N-formylglycinamide. 10-Formyltetrahydrofolate + 5'-Phosphoribosylglycinamide <=> Tetrahydrofolate + 5'-Phosphoribosyl-N-formylglycinamide (R04325, EC 2.1.2.2). Catalysed by phosphoribosylamine--glycine ligase / phosphoribosylglycinamide formyltransferase / phosphoribosylformylglycinamidine cyclo-ligase: Gart.
Step 4: 5'-Phosphoribosyl-N-formylglycinamide => 2-(Formamido)-N1-(5'-phosphoribosyl)acetamidine. ATP + 5'-Phosphoribosyl-N-formylglycinamide + L-Glutamine + H2O <=> ADP + Orthophosphate + 2-(Formamido)-N1-(5'-phosphoribosyl)acetamidine + L-Glutamate (R04463, EC 6.3.5.3). Catalysed by phosphoribosylformylglycinamidine synthase: Pfas (117646740).
Step 5: 2-(Formamido)-N1-(5'-phosphoribosyl)acetamidine => Aminoimidazole ribotide. ATP + 2-(Formamido)-N1-(5'-phosphoribosyl)acetamidine <=> ADP + Orthophosphate + Aminoimidazole ribotide (R04208, EC 6.3.3.1). Catalysed by phosphoribosylamine--glycine ligase / phosphoribosylglycinamide formyltransferase / phosphoribosylformylglycinamidine cyclo-ligase: Gart.
Step 6: Aminoimidazole ribotide => 5-Carboxyamino-1-(5-phospho-D-ribosyl)imidazole. Reaction R07404. No gene is listed for this step.
Step 7: 5-Carboxyamino-1-(5-phospho-D-ribosyl)imidazole <=> 1-(5-Phospho-D-ribosyl)-5-amino-4-imidazolecarboxylate. Reaction R07405. No gene is listed for this step.
Alternative to steps 6-7: Aminoimidazole ribotide <=> 1-(5-Phospho-D-ribosyl)-5-amino-4-imidazolecarboxylate. 1-(5-Phospho-D-ribosyl)-5-amino-4-imidazolecarboxylate <=> Aminoimidazole ribotide + CO2 (R04209, EC 4.1.1.21). Catalysed by phosphoribosylaminoimidazole carboxylase / phosphoribosylaminoimidazole-succinocarboxamide synthase: Paics (117640819).
Step 8: 1-(5-Phospho-D-ribosyl)-5-amino-4-imidazolecarboxylate <=> 1-(5'-Phosphoribosyl)-5-amino-4-(N-succinocarboxamide)-imidazole. ATP + 1-(5-Phospho-D-ribosyl)-5-amino-4-imidazolecarboxylate + L-Aspartate <=> ADP + Orthophosphate + 1-(5'-Phosphoribosyl)-5-amino-4-(N-succinocarboxamide)-imidazole (R04591, EC 6.3.2.6). Catalysed by phosphoribosylaminoimidazole carboxylase / phosphoribosylaminoimidazole-succinocarboxamide synthase: Paics.
Step 9: 1-(5'-Phosphoribosyl)-5-amino-4-(N-succinocarboxamide)-imidazole <=> 1-(5'-Phosphoribosyl)-5-amino-4-imidazolecarboxamide. Reaction R04559. No gene is listed for this step.
Step 10: 1-(5'-Phosphoribosyl)-5-amino-4-imidazolecarboxamide => 1-(5'-Phosphoribosyl)-5-formamido-4-imidazolecarboxamide. 10-Formyltetrahydrofolate + 1-(5'-Phosphoribosyl)-5-amino-4-imidazolecarboxamide <=> Tetrahydrofolate + 1-(5'-Phosphoribosyl)-5-formamido-4-imidazolecarboxamide (R04560, EC 2.1.2.3). Catalysed by phosphoribosylaminoimidazolecarboxamide formyltransferase / IMP cyclohydrolase: 117649024.
Step 11: 1-(5'-Phosphoribosyl)-5-formamido-4-imidazolecarboxamide <=> IMP. IMP + H2O <=> 1-(5'-Phosphoribosyl)-5-formamido-4-imidazolecarboxamide (R01127, EC 3.5.4.10). Catalysed by phosphoribosylaminoimidazolecarboxamide formyltransferase / IMP cyclohydrolase: 117649024.

## Adenine ribonucleotide biosynthesis, IMP => ADP,ATP (module M00049, partly present)
Step 1: IMP => N6-(1,2-Dicarboxyethyl)-AMP. GTP + IMP + L-Aspartate <=> GDP + Orthophosphate + N6-(1,2-Dicarboxyethyl)-AMP (R01135, EC 6.3.4.4). Catalysed by adenylosuccinate synthase: Adss (117651120).
Step 2: N6-(1,2-Dicarboxyethyl)-AMP => AMP. Reaction R01083. No gene is listed for this step.
Step 3: AMP <=> ADP. ATP + AMP <=> 2 ADP (R00127, EC 2.7.4.3). Catalysed by adenylate kinase: 117642156, 117647296, Ak2 (117652300); adenylate kinase: Ak6 (117646725). Alternatively: Nucleoside triphosphate + AMP <=> NDP + ADP (R00333, EC 2.7.4.10). Catalysed by nucleoside-triphosphate--adenylate kinase: Ak3 (117645516).
Step 4: ADP <=> ATP. ATP + NDP <=> ADP + Nucleoside triphosphate (R00331, EC 2.7.4.6). Catalysed by nucleoside-diphosphate kinase: nmdyn-D7, awd, nmdyn-D6.

## Deoxyribonucleotide biosynthesis, ADP/GDP/CDP/UDP => dATP/dGTP/dCTP/dUTP (module M00053, partly present)
Step 1: ADP => dADP. dADP + Thioredoxin disulfide + H2O <=> Thioredoxin + ADP (R02017, EC 1.17.4.1). Catalysed by ribonucleoside-diphosphate reductase subunit M1: RnrL (117653244).
Step 2: dADP <=> dATP. ATP + dADP <=> ADP + dATP (R01137, EC 2.7.4.6). Catalysed by nucleoside-diphosphate kinase: nmdyn-D7, awd, nmdyn-D6.
Step 3: New starting compound: GDP => dGDP. dGDP + Thioredoxin disulfide + H2O <=> GDP + Thioredoxin (R02019, EC 1.17.4.1). Catalysed by ribonucleoside-diphosphate reductase subunit M1: RnrL.
Step 4: dGDP <=> dGTP. ATP + dGDP <=> ADP + dGTP (R01857, EC 2.7.4.6). Catalysed by nucleoside-diphosphate kinase: nmdyn-D7, awd, nmdyn-D6.
Step 5: New starting compound: CDP => dCDP. dCDP + Thioredoxin disulfide + H2O <=> Thioredoxin + CDP (R02024, EC 1.17.4.1). Catalysed by ribonucleoside-diphosphate reductase subunit M1: RnrL.
Step 6: dCDP => dCTP. ATP + dCDP <=> ADP + dCTP (R02326, EC 2.7.4.6). Catalysed by nucleoside-diphosphate kinase: nmdyn-D7, awd, nmdyn-D6.
Step 7: New starting compound: UDP => dUDP. dUDP + Thioredoxin disulfide + H2O <=> Thioredoxin + UDP (R02018, EC 1.17.4.1). Catalysed by ribonucleoside-diphosphate reductase subunit M1: RnrL.
Step 8: dUDP => dUTP. ATP + dUDP <=> ADP + dUTP (R02331, EC 2.7.4.6). Catalysed by nucleoside-diphosphate kinase: nmdyn-D7, awd, nmdyn-D6.

## Further reactions
Urate => 5-Hydroxyisourate. Urate + Oxygen + H2O <=> 5-Hydroxyisourate + Hydrogen peroxide (R02106, EC 1.7.3.3). Catalysed by urate oxidase: Uro (117639546).
5-Hydroxy-2-oxo-4-ureido-2,5-dihydro-1H-imidazole-5-carboxylate => (S)-Allantoin. 5-Hydroxy-2-oxo-4-ureido-2,5-dihydro-1H-imidazole-5-carboxylate <=> (S)-Allantoin + CO2 (R06604, EC 4.1.1.97). Catalysed by 2-oxo-4-hydroxy-4-carboxy-5-ureidoimidazoline decarboxylase: 117650817, 117650818.
D-Ribose 5-phosphate => 5-Phospho-alpha-D-ribose 1-diphosphate. ATP + D-Ribose 5-phosphate <=> AMP + 5-Phospho-alpha-D-ribose 1-diphosphate (R01049, EC 2.7.6.1). Catalysed by ribose-phosphate pyrophosphokinase: Prps (117640317).
1-(5'-Phosphoribosyl)-5-amino-4-imidazolecarboxamide <=> 5-Amino-4-imidazolecarboxyamide. 1-(5'-Phosphoribosyl)-5-amino-4-imidazolecarboxamide + Diphosphate <=> 5-Amino-4-imidazolecarboxyamide + 5-Phospho-alpha-D-ribose 1-diphosphate (R04378, EC 2.4.2.7). Catalysed by adenine phosphoribosyltransferase: Aprt (117648543).
Adenine <=> Deoxyadenosine. Deoxyadenosine + Orthophosphate <=> Adenine + 2-Deoxy-D-ribose 1-phosphate (R02557, EC 2.4.2.1). Catalysed by purine-nucleoside phosphorylase: 117651092.
Deoxyadenosine => dAMP. ATP + Deoxyadenosine <=> ADP + dAMP (R02089, EC 2.7.1.145, 2.7.1.76). Catalysed by deoxycitidine/deoxyadenosine/deoxyguanosine kinase: 117652669; deoxynucleoside kinase: 117642345, 117644223, 117644227, 117644838, 117645549, 117646362, 117646570, 117647020, 117647901, 117648133, 117650702, 117650881, 117652427, 117652670, 117653641.
dAMP <=> dADP. ATP + dAMP <=> ADP + dADP (R01547, EC 2.7.4.3). Catalysed by adenylate kinase: 117642156, 117647296, Ak2; adenylate kinase: Ak6.
dAMP <=> Deoxyadenosine. dAMP + H2O <=> Deoxyadenosine + Orthophosphate (R02088, EC 3.1.3.5, 3.1.3.89). Catalysed by 5'-nucleotidase: 117646486, Nt5b; 5'-deoxynucleotidase: 117650046; 5'-nucleotidase: 117641724, 117642589.
Deoxyadenosine => Deoxyinosine. Deoxyadenosine + H2O <=> Deoxyinosine + Ammonia (R02556, EC 3.5.4.4). Catalysed by adenosine deaminase CECR1: 117641256.
Deoxyinosine <=> Hypoxanthine. Deoxyinosine + Orthophosphate <=> Hypoxanthine + 2-Deoxy-D-ribose 1-phosphate (R02748, EC 2.4.2.1). Catalysed by purine-nucleoside phosphorylase: 117651092.
Adenine => 8-Hydroxyadenine. Adenine + NAD+ + H2O <=> 8-Hydroxyadenine + NADH + H+ (R12987, EC 1.17.1.4). Catalysed by xanthine dehydrogenase/oxidase: ry, 117652562.
8-Hydroxyadenine => 2,8-Dihydroxyadenine. 8-Hydroxyadenine + NAD+ + H2O <=> 2,8-Dihydroxyadenine + NADH + H+ (R12988, EC 1.17.1.4). Catalysed by xanthine dehydrogenase/oxidase: ry, 117652562.
8-Hydroxyadenine => 2,8-Dihydroxyadenine. 8-Hydroxyadenine + H2O + Oxygen <=> 2,8-Dihydroxyadenine + Hydrogen peroxide (R12990, EC 1.17.3.2). Catalysed by xanthine dehydrogenase/oxidase: ry, 117652562.
Adenine => 8-Hydroxyadenine. Adenine + H2O + Oxygen <=> 8-Hydroxyadenine + Hydrogen peroxide (R12989, EC 1.17.3.2). Catalysed by xanthine dehydrogenase/oxidase: ry, 117652562.
AMP <=> Adenine. AMP + Diphosphate <=> Adenine + 5-Phospho-alpha-D-ribose 1-diphosphate (R00190, EC 2.4.2.7). Catalysed by adenine phosphoribosyltransferase: Aprt.
Adenosine <=> AMP. ATP + Adenosine <=> ADP + AMP (R00185, EC 2.7.1.20). Catalysed by adenosine kinase: 117642248, Adk2 (117650031).
Adenosine <=> Adenine. Adenosine + Orthophosphate <=> Adenine + alpha-D-Ribose 1-phosphate (R01561, EC 2.4.2.1). Catalysed by purine-nucleoside phosphorylase: 117651092.
Xanthosine 5'-phosphate => Xanthosine. Xanthosine 5'-phosphate + H2O <=> Xanthosine + Orthophosphate (R02719, EC 3.1.3.5). Catalysed by 5'-nucleotidase: 117646486, Nt5b; 5'-nucleotidase: 117641724, 117642589.
Xanthosine <=> Xanthine. Xanthosine + Orthophosphate <=> Xanthine + alpha-D-Ribose 1-phosphate (R02297, EC 2.4.2.1). Catalysed by purine-nucleoside phosphorylase: 117651092.
ADP => AMP. ADP + H2O <=> AMP + Orthophosphate (R00122, EC 3.6.1.5). Catalysed by apyrase: 117641665.
P1,P4-Bis(5'-adenosyl)tetraphosphate => ATP. P1,P4-Bis(5'-adenosyl)tetraphosphate + H2O <=> ATP + AMP (R00184, EC 3.6.1.17). Catalysed by bis(5'-nucleosidyl)-tetraphosphatase: Apf (117647794).
ATP => ADP. ATP + H2O <=> ADP + Orthophosphate (R00086, EC 3.6.1.15, 3.6.1.5). Catalysed by apyrase: 117641665; nucleoside-triphosphatase: 117643438.
ATP => 3',5'-Cyclic AMP. ATP <=> 3',5'-Cyclic AMP + Diphosphate (R00089, EC 4.6.1.1). Catalysed by adenylate cyclase 1: rut (117645669); adenylate cyclase 3: 117639687; adenylate cyclase 5: 117643971; adenylate cyclase 9: Ac13E (117647999).
3',5'-Cyclic AMP => AMP. 3',5'-Cyclic AMP + H2O <=> AMP (R00191, EC 3.1.4.17, 3.1.4.53). Catalysed by cAMP-specific phosphodiesterase 4: dnc (117645120); dual 3',5'-cyclic-AMP and -GMP phosphodiesterase 11: 117652787; calcium/calmodulin-dependent 3',5'-cyclic nucleotide phosphodiesterase: 117641237; cGMP-dependent 3',5'-cyclic phosphodiesterase: 117647553; cAMP and cAMP-inhibited cGMP 3',5'-cyclic phosphodiesterase 10: 117640722.
GMP => IMP. IMP + Ammonia + NADP+ <=> GMP + NADPH + H+ (R01134, EC 1.7.1.7). Catalysed by GMP reductase: 117654509.
GDP => GMP. GDP + H2O <=> GMP + Orthophosphate (R00328, EC 3.6.1.5, 3.6.1.6). Catalysed by apyrase: 117641665; ectonucleoside triphosphate diphosphohydrolase 5/6: 117653844; soluble calcium-activated nucleotidase 1: 117646607.
dGMP <=> Deoxyguanosine. dGMP + H2O <=> Deoxyguanosine + Orthophosphate (R01968, EC 3.1.3.5, 3.1.3.89). Catalysed by 5'-nucleotidase: 117646486, Nt5b; 5'-deoxynucleotidase: 117650046; 5'-nucleotidase: 117641724, 117642589.
Deoxyguanosine <=> dGMP. ATP + Deoxyguanosine <=> ADP + dGMP (R01967, EC 2.7.1.113, 2.7.1.145). Catalysed by deoxycitidine/deoxyadenosine/deoxyguanosine kinase: 117652669; deoxynucleoside kinase: 117642345, 117644223, 117644227, 117644838, 117645549, 117646362, 117646570, 117647020, 117647901, 117648133, 117650702, 117650881, 117652427, 117652670, 117653641.
dGMP <=> dGDP. ATP + dGMP <=> ADP + dGDP (R02090, EC 2.7.4.8). Catalysed by guanylate kinase: 117648660.
dZMP => dZDP. dZMP + ATP <=> dZDP + ADP (R12852, EC 2.7.4.8). Catalysed by guanylate kinase: 117648660.
dZDP => dZTP. dZDP + ATP <=> dZTP + ADP (R12853, EC 2.7.4.6). Catalysed by nucleoside-diphosphate kinase: nmdyn-D7, awd, nmdyn-D6.
Deoxyguanosine <=> Guanine. Deoxyguanosine + Orthophosphate <=> Guanine + 2-Deoxy-D-ribose 1-phosphate (R01969, EC 2.4.2.1). Catalysed by purine-nucleoside phosphorylase: 117651092.
GTP => GDP. GTP + H2O <=> GDP + Orthophosphate (R00335, EC 3.6.1.5). Catalysed by apyrase: 117641665.
Guanosine 3'-diphosphate 5'-triphosphate <=> Guanosine 3',5'-bis(diphosphate). Guanosine 3'-diphosphate 5'-triphosphate + H2O <=> Guanosine 3',5'-bis(diphosphate) + Orthophosphate (R03409, EC 3.6.1.11). Catalysed by exopolyphosphatase: pn (117651549).
Guanosine 3',5'-bis(diphosphate) <=> GDP. Guanosine 3',5'-bis(diphosphate) + H2O <=> GDP + Diphosphate (R00336, EC 3.1.7.2). Catalysed by guanosine-3',5'-bis(diphosphate) 3'-pyrophosphohydrolase: Mesh1 (117649525).
GTP => 3',5'-Cyclic GMP. GTP <=> 3',5'-Cyclic GMP + Diphosphate (R00434, EC 4.6.1.1, 4.6.1.2). Catalysed by guanylate cyclase, other: Gyc32E (117646325), 117647360, Gyc88E (117647451), 117650822; adenylate cyclase 1: rut; adenylate cyclase 3: 117639687; adenylate cyclase 5: 117643971; adenylate cyclase 9: Ac13E; guanylate cyclase soluble subunit alpha: Gycalpha99B (117651151); guanylate cyclase soluble subunit beta: Gycbeta100B (117650668); guanylate cyclase 2F: 117643935; atrial natriuretic peptide receptor 1: 117641188, 117643023.
3',5'-Cyclic GMP => GMP. 3',5'-Cyclic GMP + H2O <=> GMP (R01234, EC 3.1.4.17, 3.1.4.35). Catalysed by dual 3',5'-cyclic-AMP and -GMP phosphodiesterase 11: 117652787; calcium/calmodulin-dependent 3',5'-cyclic nucleotide phosphodiesterase: 117641237; retinal rod rhodopsin-sensitive cGMP 3',5'-cyclic phosphodiesterase subunit delta: 117640006, 117653570; high affinity cGMP-specific 3',5'-cyclic phosphodiesterase 9: 117643314; cGMP-specific 3',5'-cyclic phosphodiesterase, invertebrate: 117653076; cGMP-dependent 3',5'-cyclic phosphodiesterase: 117647553; cAMP and cAMP-inhibited cGMP 3',5'-cyclic phosphodiesterase 10: 117640722.
GTP => P1,P4-Bis(5'-guanosyl) tetraphosphate. P1,P4-Bis(5'-guanosyl) tetraphosphate + H2O <=> GTP + GMP (R01232, EC 3.6.1.17). Catalysed by bis(5'-nucleosidyl)-tetraphosphatase: Apf.
ITP => IDP. ITP + H2O <=> IDP + Orthophosphate (R00719, EC 3.6.1.5). Catalysed by apyrase: 117641665.
IDP <=> ITP. ATP + IDP <=> ADP + ITP (R00722, EC 2.7.4.6). Catalysed by nucleoside-diphosphate kinase: nmdyn-D7, awd, nmdyn-D6.
IDP => IMP. IDP + H2O <=> IMP + Orthophosphate (R00961, EC 3.6.1.5, 3.6.1.6, 3.6.1.64). Catalysed by apyrase: 117641665; ectonucleoside triphosphate diphosphohydrolase 5/6: 117653844; soluble calcium-activated nucleotidase 1: 117646607; U8 snoRNA-decapping enzyme: 117646651.
ADP-ribose => D-Ribose 5-phosphate. ADP-ribose + H2O <=> AMP + D-Ribose 5-phosphate (R01054, EC 3.6.1.13). Catalysed by ADP-ribose diphosphatase / 8-oxo-dGDP phosphatase / ADP-D-ribose pyrophosphorylase: 117645005; ADP-ribose diphosphatase: 117639354.
alpha-D-Ribose 1-phosphate <=> D-Ribose 5-phosphate (R01057, EC 5.4.2.2, 5.4.2.7). Catalysed by phosphoglucomutase: Pgm1 (117640545); phosphoglucomutase / phosphopentomutase: Pgm2a (117653785).
P1,P4-Bis(5'-xanthosyl) tetraphosphate => XTP. P1,P4-Bis(5'-xanthosyl) tetraphosphate + H2O <=> XTP + Xanthosine 5'-phosphate (R02805, EC 3.6.1.17). Catalysed by bis(5'-nucleosidyl)-tetraphosphatase: Apf.
dIDP <=> dITP. ATP + dIDP <=> ADP + dITP (R03530, EC 2.7.4.6). Catalysed by nucleoside-diphosphate kinase: nmdyn-D7, awd, nmdyn-D6.
dIDP => 2'-Deoxyinosine 5'-phosphate. dIDP + H2O <=> 2'-Deoxyinosine 5'-phosphate + Orthophosphate (R10235, EC 3.6.1.64). Catalysed by U8 snoRNA-decapping enzyme: 117646651.
Sulfate => Adenylyl sulfate. ATP + Sulfate <=> Diphosphate + Adenylyl sulfate (R00529, EC 2.7.7.4). Catalysed by 3'-phosphoadenosine 5'-phosphosulfate synthase: Papss (117644164).
Adenylyl sulfate => 3'-Phosphoadenylyl sulfate. ATP + Adenylyl sulfate <=> ADP + 3'-Phosphoadenylyl sulfate (R00509, EC 2.7.1.25). Catalysed by 3'-phosphoadenosine 5'-phosphosulfate synthase: Papss.

## Modules complete in this genome
Guanine ribonucleotide biosynthesis, IMP => GDP,GTP (M00050)
PRPP biosynthesis, ribose-5P => PRPP (M00005)
Guanine ribonucleotide degradation, GMP => Urate (M00959)
Adenine ribonucleotide degradation, AMP => Urate (M00958)
